FAD biosynthesis in Parvularcula mediterranea

Class: Cofactor biosynthesis. Proteins placed by automatic annotation (unreviewed entries).

Sub-pathway: FAD from FMN
Step 1 of 1: FAD synthase (EC 2.7.7.2); riboflavin kinase (EC 2.7.1.26). Genes: HK107_10405 (A0A7Y3W5Q2)
  FMN + ATP + H(+) = FAD + diphosphate [RHEA:17237]
  riboflavin + ATP = FMN + ADP + H(+) [RHEA:14357]
